Organism: Arabidopsis thaliana
Source: PlantRegMap (part 1 of 2)
Method: promoter scan with the factor's binding motif, no further support

Genes with the motif in their promoter (4530):
CLPB3, AT1G31850, AT3G58250, AT1G79990, AT3G04650, AT5G48800, AT2G36200, AT1G55680, RecQl3, RBP47C, AT3G27290, AT1G22651, emb1967, AT1G20170, MRH1, AT5G01712, CRK27, KAT3, AT4G37100, AT4G08210, PPC2, AT1G63057, KNU, AT5G09960, AT3G25577,
AT5G12400, AT2G43800, PAP28, AT3G52240, AT3G25099, AT4G09690, AT4G33380, AT3G24600, PHB7, EIN2, AT4G16765, AT1G63480, AT1G72070, SDD1, bZIP1, CYP89A3, RHA2B, FIE, LLG3, AT1G03010, AT5G18780, BCE2, DAD2, ATCG00290, AT1G33220,
HDG7, CXE12, AGL15, AT1G63110, AT5G47400, AT4G27595, HCA2, EXT4, AT4G25710, AT5G06440, AT5G46070, AT4G02450, HVA22G, AT4G04670, AT4G24600, RBCS2B, AT3G10200, AT2G43945, AT5G65205, AT1G62914, bZIP5, AT1G25240, AT3G16070, HAT1, PECT1,
GBF6, WIP3, NAC036, PUM22, AT3G21295, AT1G63855, GDI1, AT1G60783, SAP5, AT3G20885, AT3G51370, AT1G45010, AT2G41090, AT5G14710, AT4G17215, LSH2, AT1G07270, AT5G65180, AT2G47970, EMB2743, CDS4, AT5G59210, UDG4, CHX14, OPT3,
AT1G69825, AT4G30260, AT3G53390, AT5G03285, AT5G02610, AT2G33090, AT2G17350, AT2G35080, RAPTOR2, SRFR1, AT4G22280, AT1G48450, AT1G51830, AT1G43665, CARB, AT5G12190, AT1G26220, AT3G56130, AT5G44580, AT2G38380, NRT2.2, AT1G67855, CYP705A32, ABO1, SDR3,
AT5G65520, AT3G52530, AT5G51500, AT3G51950, MC2, BZIP34, TRM12, SCC3, MYB107, AT4G26020, CRK2, UMAMIT45, CXE13, AT2G42950, AFB5, AT1G77890, AT2G22050, AGP7, AT4G30630, AT4G36550, AT1G68220, ATMDAR2, AT4G09310, CYP76C6, CYP81D4,
CYP89A9, STE1, AT2G44600, AT5G56460, AT1G33607, AT1G63470, AT3G46260, AT4G39750, AT3G44716, ADR1-L1, AT4G22120, AT1G53801, AT2G42300, AT5G63952, MMT, AT3G63360, AT1G77992, AGO2, MTO1, GRP23, AT5G57460, EMB25, PID2, BOR1, AGL61,
AT1G12120, AT5G42232, ATNTT2, AT3G15590, AT1G75200, AT3G24580, FER3, AtNug2, AT1G17340, TFL2, AT5G24250, AT5G57750, AT3G22723, AT5G26990, LOX5, UBC5, AT1G21560, AT5G12150, PMZ, AT5G14360, SPA4, SETH2, AT2G43795, AT3G52072, RIN2,
AT5G54050, AT1G56530, AT2G39400, scpl6, AT2G32275, AT3G04350, AT1G72350, AT1G24210, LURE1.3, AT2G38160, AT3G45790, AT5G04250, AS1, AT1G15860, UBP17, AGL83, JAX1, AT1G22160, AT3G45670, LCR64, AT4G03030, FQR1, AT1G48745, BGAL8, ATHM2,
MYB13, LARP1c, RIC3, ACR9, AT4G22990, WNK5, ERD6, AT5G44590, AT1G48953, CP31B, APK2A, BRH1, RABE1e, DUO3, ANNAT2, BSK5, LSM6A, AGP1, AT2G22750, AT4G27610, AT1G25460, TBL26, AT2G37800, EMB3123, AT5G15660,
ATMG00600, NATA1, AT1G23030, AT5G45190, JAL33, WPP3, AT3G10790, AT1G56290, TRM24, AT1G65346, AT2G47690, AT4G36970, AT3G26800, AT3G05835, CLL2, AT5G21910, AUD1, UGT84A1, DAW1, UNE1, VCS, DUF7, LCR63, AT4G05260, AT3G11930,
AT1G49100, AT5G05450, ARO2, LBD24, AT3G01860, AT3G62245, NAC058, AT3G14040, AT1G62790, AT3G17560, AT4G33920, AT5G14011, IQD6, AT59, AT4G34400, EDA18, AT5G24390, AT3G62240, AT5G40155, AT2G01667, GA20OX1, LCR10, AT3G55672, AT1G75920, AT3G20620,
AT1G70470, AT5G64710, AT3G61340, PDIL2-2, AT1G49980, AT1G09500, PNC2, PPD5, AT1G34200, TCP4, AT2G07792, AT1G61260, UPS2, MCM5, HTA9, AT2G40113, AT1G08005, RBCS1B, AT2G34360, CYCT1;4, PAHX, AT5G43960, AT5G59970, UPS1, AT3G48131,
AT4G08455, AT2G01480, AT1G70780, OXS3, AT5G12270, LUL4, ABCG40, AT5G45540, AT1G01300, AT1G36100, AT5G37710, CYP72A11, AT5G28630, AT5G46600, POK2, UMAMIT4, AT3G50570, AT4G34930, AT4G19830, IDD7, AT4G10650, AT2G41920, AT1G32880, AT3G04760, AT3G27390,
AT5G47180, AT4G14270, LOG3, AT1G48840, APC4, AT4G28330, AT3G44718, AT4G28340, AT2G28360, KEA1, EMB2794, AT3G47560, AT1G08750, ANNAT3, MIR394b, AT5G19095, AT1G62270, AT1G55390, AT2G42940, STY8, ROC3, AT1G55050, MEKK3, AT3G49720, AT2G20470,
AT1G31935, AT2G40480, AT5G16500, AT3G13120, NRPD1A, AT4G25600, RGA1, AT5G16650, AT3G21940, AT5G55430, AT5G44582, HEN1, AT1G42710, AT5G12010, AT5G58370, AT3G55410, AT2G01818, AtCDC48C, AO, AT2G28150, MGP3, AT1G01640, AT1G50603, AT5G10680, MAP2A,
AT5G66052, AT1G70000, AT1G70110, AT4G04090, AT1G30160, AT3G11680, SCAMP5, WOX14, AT4G28706, AT1G53420, AT3G17350, MEB2, AT2G41980, AT1G70505, AT1G69360, AT1G05320, AT5G61590, AT3G10590, AT4G00270, BTF3, atpF, AT1G24300, AT3G13062, PGL4, AT4G08550,
PP2-A5, AT5G14590, AT3G04590, AT1G13485, AT1G67160, AT1G74545, AT5G16350, AT1G75890, AT5G49850, AT1G69190, AT3G47570, NDB3, RPL12-C, AT5G35195, AT5G24430, SUVH6, KAT1, AT5G44540, AT3G44780, AT5G53144, AT4G39830, AT1G74290, MKK2, emb1692, AT1G77940,
AT2G16835, RABA3, AT1G69060, AT1G50530, FTIP1, AT5G18230, GH3.3, AT3G52250, AT2G36680, AT1G09575, SLAH2, AT5G18450, AT4G34600, AT4G20290, AT1G16750, AT2G33360, AT3G22720, AT3G24020, AT4G23895, AT1G10330, AT1G80910, AT5G26280, AT1G63430, AT2G25697, AT1G12010,
AT4G12210, CYP86A7, AT1G43720, ALAAT2, MYB50, AT4G36390, SKIP4, AT4G15056, AT5G38344, PHYE, AT5G64680, AT5G55270, RGTB1, AT2G19320, AT1G53039, UGT71C5, G6PD6, TRM19, AT5G49665, NTM1, psbB, AT5G49334, MYB3R-4, AT1G52180, AT3G06530,
AT2G24380, ECA2, TRM18, DGK5, AT3G17340, AT3G10980, AT4G25885, SETH5, AT1G27670, AT4G37170, AT3G05600, AT3G04490, PIPK10, AGP14, AT4G14315, BIM1, SK13, Nek7, NAC089, AT3G56540, AT1G20030, VOZ1, AT5G39330, RLP3, EMB1895,
AT3G17100, 4CL5, ADR1, AT2G40500, HIPP27, AT5G60840, AT3G01810, AT5G36980, AT1G07710, EMF1, AT1G76670, psbZ, RHF1A, AT5G46871, ELF4-L2, CHR24, AT2G19440, ACP5, CRU2, SARK, AT5G18160, AT5G09755, AT2G13690, PP7, AT4G28150,
AT5G49448, AT5G12940, AT1G77560, GATA6, BGLU29, AT1G11572, CNGC8, RLP13, CRF2, PRIN2, CPK6, GS2, MSH2, CYP96A14P, PAC1, AT1G09620, ATM, EMB2788, D2HGDH, AT5G19940, AT5G48310, EDD1, EMB1006, AT1G48830, AT4G15010,
AT4G09100, CYCA3;4, BSK11, KCO5, AT5G61310, AT5G16680, AT3G10300, AT3G27329, AT4G39865, AT1G19680, TPK2, AT2G17150, CBSX4, AT5G54580, FER4, AT1G74140, AT5G07430, AT1G03240, AT1G56660, NAC038, AT2G24040, AT5G03220, AT2G26160, AT1G05330, RRP45a,
IQD29, MLP34, NAC095, RABA1g, KCS19, AT3G43431, NTT1, AT3G57790, AT5G24970, AT5G23700, AT2G38995, CSDP1, AT3G21475, ELF3, AT2G24390, AT5G41550, AT1G77830, AT5G06350, UMAMIT12, AT3G21690, AT1G68780, AT5G05113, AT1G28660, AT3G20760, CYTC6A,
AT3G28790, DML1, AT1G53903, MLO4, AT3G28620, AT5G37870, IAA20, NF-YB12, ATSK12, CRF3, AT5G19420, AT5G41970, AT2G37110, AT5G28237, BCA3, AT1G71410, ORC6, AT5G53750, AT5G64030, LAC12, AT5G10950, AT3G17675, AT5G41540, AAE16, TTL1,
AT3G59570, AT1G15970, VPS15, AT2G44760, AT2G22380, SCRL11, AT2G30760, AT3G02710, AT4G37380, MYB117, AT1G10900, AT3G28685, HSP21, AT2G14520, SCY1, AT4G32630, NRT2:1, AT1G11655, AT3G63233, GRIK1, AT5G43200, RAB7A, AT3G04250, AT3G56370, GNL2,
AT1G51910, PPa2, AT5G48200, AT4G34310, AT3G11770, AT5G60030, SIRB, AT2G07798, AT3G19800, MPK1, AT5G45120, AT5G51590, ATSYTF, EPS1, AT1G47900, AT3G22210, IQD10, SAMTL, GLR2.9, AT5G10740, AT5G57785, CEP1, OCT2, AT1G30755, AT1G65230,
AT2G22070, AT2G25430, ARR9, AT1G58220, AT1G13360, AT4G33980, TRM20, AT1G12620, AT3G01790, MEE16, AT1G06420, AT2G16240, AT2G20805, AT5G53090, AT2G05760, AT5G58787, NDPK2, AT5G14820, MTM1, TOPP5, AT4G31880, AT3G42830, AT1G32470, AT1G28190, MYB120,
GRF2, DL1, COBL8, AT1G64620, scpl33, CDS1, AT2G21130, PBL1, AT5G23575, AT2G46567, AT4G15420, AT3G62499, AT1G69420, WAKL10, AT1G08890, CHR23, TRM13, AT3G22104, SPL, CYP714A1, AT3G24216, AT4G24590, AT4G11560, AT3G53365, AT1G13050,
AT5G07150, PRF4, psbE, AT3G20270, AT3G03770, AT1G55546, CRK18, PSAO, AT3G66654, LCL1, AT3G11530, AT5G27650, AMT1;5, SMC6A, RMI1, AT5G49400, AT1G51570, AT1G70970, GLIP5, FBP, ASP1, AT5G41060, AT5G18260, PRL1, AT1G10280,
XND1, AT1G48698, LCR68, BAT5, TYRDC, AT1G06960, AT4G32020, AT1G66890, AT3G28900, AT3G22080, AT3G45690, AT5G48290, AT2G05642, AT5G43066, SKIP2, LUL2, AT4G26470, MEMB11, UPL5, RAC6, RPL27AB, OEP37, AT3G22968, CPSUFE, WRKY12,
AT5G64450, AT4G02860, AT3G58220, AT1G24510, AT3G05725, AT3G10440, AT5G38200, AT3G61210, AT3G51710, AT1G75990, AT3G44020, GPK1, AT2G33430, AT4G34588, LTI78, UBP23, ELIP2, AT3G42050, AT3G01322, AT1G23074, AT3G18940, AT5G51790, AT5G66815, AT5G28052, RHS17,
PATL2, AT5G04550, AT1G43624, UGT73C1, AT5G40620, AT2G37870, AT1G23201, AT3G62970, MAPKKK7, LSH1, HUB1, AT5G41770, AT5G53030, AT2G25565, WRKY40, AT2G19780, PUM13, AT5G63550, ATBETAFRUCT4, AT5G26150, NTL9, CBL6, AT2G27310, IRX15-L, AT1G52190,
EIF4E, AT5G01980, AT3G51180, HOL2, EXPB1, AT1G79030, AT2G04810, AT1G12590, TRM10, AT4G39780, AT1G25570, AT3G27845, TOM3, LCR24, VLN2, PHE1, TES, CYP71A25, AT4G16140, AT3G20260, AT3G22070, IAA9, AT4G17960, TAR2, GR-RBP3,
GLIP6, AT1G63300, PDIL1-5, TET11, DGK6, AT1G48080, AT1G22870, PYD2, UBP7, AT5G50910, AT4G01610, NTF2B, AT1G29160, LBD42, LCR65, GT2, AT1G09935, AT1G05030, DPB, AT3G17270, AT3G45570, AT4G34140, CHX10, JAL23, AT3G03890,
GSL09, SPP, AT1G21740, IMD1, AT5G26692, PSS1, AT2G41960, AT1G50760, VIP5, DXR, COV1, UGT73B1, AT1G64850, AT5G49015, AT4G22000, RAB1A, AT4G05370, AT1G48750, AT1G10880, AT1G28410, AT3G46300, AT4G03010, AT1G10320, AT1G73950, RL5,
AT1G29960, EDA6, AT2G05360, WRKY74, EIF4A-2, ATG18G, AT1G48145, TRM22, AT5G49700, AT1G67690, AIR9, AGL54, AT4G27810, AT5G27690, AT3G06455, NEK4, CKA1, AT3G05620, AT5G66840, AT3G23470, HSD1, MSI1, AT1G31790, BPA1, AT2G34585,
CPK17, SKIP16, AT5G18404, AT4G11300, UBP25, AT1G01400, AT5G63905, APRL6, AT5G49750, AT3G10610, DRG1, AT2G42040, AT1G61165, AT4G31360, PP2-A11, HL, AT3G24260, AT2G21680, AT1G61730, ASN2, MYB68, LCR54, sks10, AGO7, AT2G06555,
AT1G64180, SINAT2, AT5G38570, XTH32, AT2G24350, BSK6, AT5G43100, AT1G78530, AT5G03390, WNK2, AT2G35658, AT1G16670, AT4G14020, AT1G17360, GLOX1, AT5G45220, AT3G50690, KIN1, AT3G02030, AT5G38195, AT5G17740, AT1G07750, IDD16, TOPP9, AT1G53400,
AT5G54870, AT5G20940, AT1G76070, AT2G36355, AT5G06630, AT5G59850, NAC105, AT1G75740, AT3G19000, AT1G03103, CIP7, AT4G29790, HB20, AT4G35070, AT5G46780, AT3G46080, PEX22, MEE55, AT5G20120, EMB2795, ABCB3, AT1G61320, YSL3, NRAMP3, SNC4,
CAMBP25, AT3G29036, AT3G42850, COP8, AT3G17400, AT5G23903, VPS9B, AT1G11970, ATBRXL2, AT5G44500, AT3G28830, AT3G54100, CDC2, MIR851, ZIGA4, AT4G25040, AT5G58784, AT4G02630, AT5G55140, AT5G36200, AT4G15050, AT5G54240, AT1G10890, ARF4, AT1G24250,
AT5G56050, AT2G47960, PP2-A10, AT1G27820, AT3G11990, AT1G03370, AT4G28870, AT3G10760, AT4G15940, AT3G52105, AT5G23535, AT5G12240, PERK1, MYB101, AT5G03435, CYP710A4, AT3G56760, AT2G14270, emb2738, MED8, PARP1, AGP24, AT1G49610, SSI2, AT5G61800,
PUB17, AT1G50270, AT5G18800, AT4G39610, AT2G28090, NAP1;1, AT5G42310, AT4G01575, AT5G17590, AT2G38304, DAZ1, AT4G31230, NRP1, CPK32, AT4G38760, GALS1, AT5G15260, AT2G38660, AT5G65300, AT2G25970, AT3G18450, AT4G09970, scpl37, ATNTH1, AT1G76120,
AT3G10460, AT2G10970, AT1G17640, MYB59, AT5G01970, AT1G63510, UBP18, AT3G19540, AT1G19020, AT3G44180, BRD4, AT2G04410, CYCB2;3, UNE15, AT4G23493, AT4G19200, AT5G67488, AT1G30820, GAE4, AT1G49470, AT3G57100, AT1G31990, SNZ, UBC7, AT1G72852,
AT1G22630, HCF106, AT2G23171, ECT2, TPX2, ANT1, AT3G57110, AT5G37474, EXO70C1, AT1G74410, AT3G62380, AT1G69550, MUM2, AT4G19650, HYP1, FLP, PUT5, AGB1, AT5G19930, LBD18, IDH-III, cPT5, AtPOT1a, AT3G27025, PLIM2b,
AT2G39980, AT5G15820, CLE44, AT5G05140, RNL, HRB1, AT5G26330, CEL3, CDF2, AT4G29450, HDA7, AT5G01660, MPK14, AT3G19680, AT5G51180, AT3G45248, AT2G30020, AT1G14930, RING, FBS4, AT4G23000, AT5G17000, NAF1, MYB49, AT2G29880,
AT1G09590, GATL5, AT3G53100, AT3G11060, AT3G51238, AT2G47380, AT1G28260, AT2G40440, AT1G04778, AT5G18748, AT1G21738, AT5G37210, AT2G29020, SOB3, CPN60B, EXLA2, AT3G20395, AT2G34186, CPK25, AT1G70581, AT2G19700, AT1G53070, ABCB28, AT3G20010, AT1G28800,
DEG13, AT5G17600, EXO70H6, AT3G44765, AT2G06500, DAR5, TAFII15, AT1G69800, ARO4, SEOR1, AT4G04775, MC1, AT1G03270, AT5G42360, AT1G26190, AT4G26880, ADF4, AT3G63290, AT3G59730, AT2G36255, AT4G00960, AT4G17245, AT2G29520, AT3G61111, AT2G42980,
AT3G13560, AUG6, UBC22, AT5G17390, MAD2, AT4G17580, AT3G15770, AT4G11400, TAP38, AT3G49990, ESL1, AT4G20095, AT2G14045, OLEO4, AT1G75230, AT5G17750, AT5G43710, CLE8, AT3G24760, AT3G20890, PDLP1, AT4G14385, AT4G38900, PHB4, AT3G25120,
RDUF1, KAN3, SPX1, AT1G72240, MYA1, EEL, AT3G21770, AT1G16680, CYP705A13, AT3G51320, AT5G35870, AT1G02750, AT4G19930, AT5G63240, AT5G03495, AT1G76590, IRX12, WOX12, AT2G14690, TCTP, NAC028, XI-I, UMAMIT10, CYCT1;1, AT5G11820,
RTM3, AT3G58640, AT3G12915, PLT1, OCT1, AT1G14480, AT3G17680, AT3G05525, AT3G47130, AT4G11380, AT5G42950, AT2G39240, AT5G64550, CXXS1, AT5G56410, AT5G48900, AT4G19060, DEG3, AT2G24990, AT2G16340, SEC5B, AT1G08390, AT3G14750, AT2G38905, AT1G58590,
AT3G19100, AT5G65480, AT3G14185, AT3G54750, AT3G03130, AT1G77670, RFNR2, AT1G67520, AT1G80180, AT3G13210, AT2G20721, BPM5, AT5G26190, TED3, MIR159a, ADCL, AT4G26010, AT1G21350, AT5G61560, LAC2, AT5G18980, PAP8, AT3G49810, AT2G24285, NPH4,
SYP21, ERF14, atpI, AT3G44330, AT5G23850, AT1G72620, TPS2, AT5G03990, AT5G01910, AT2G19880, AT5G56570, BRI1, CYP89A7, AT1G74150, AT1G19660, AT3G42940, rps11, AT3G47140, HDA05, AT1G52420, WRKY28, MOR1, AT1G42190, AT4G38950, AT2G47680,
KNAT4, MYB54, AT4G10010, AT5G11970, AT1G70120, scpl4, AT3G54470, KAK, AT1G54217, AT4G17390, AT2G10921, AT1G54120, PHT1;8, AT2G26200, LCR49, RLP44, PDIL2-3, AT5G51440, RKP, AT5G01200, BBX21, AT5G21090, AT5G56420, AT2G04039, KAT2,
AT4G33440, AGT, WAT1, TIR1, AT2G21655, UBQ5, LHCB2.1, AT5G61450, AT5G11960, AT1G50650, AT1G08340, AT2G21190, AT1G53887, ECA3, AT5G36810, GATA23, ATB' GAMMA, AT3G16560, PERK11, AT1G16905, AT4G09530, ZAT, AT5G39900, LTPG2, AT3G44800,
AT4G37080, AT1G61850, AT5G06940, CAS1, SAHH2, ERMO2, DHDPS2, AT1G47655, GLYI8, XBAT31, AT3G20680, UNG, AT3G15115, PAPP2C, LCR36, AT1G17940, FLD, AT1G56230, AT5G18407, AT1G20180, AT4G14740, AT1G11125, ML1, ABCI10, RLP37,
AT4G01960, PP2CA, AT1G14910, AT5G06610, AT4G24430, AT3G24570, AT3G13335, RBL4, AT1G02670, AT3G52320, AT3G02065, AT2G42140, AT2G27750, AT1G20950, MIZ1, PKL, CAND1, AT1G26970, AT5G56920, AT3G21900, AT2G07750, SHP1, MNS2, AT3G55470, AT5G35110,
HTA11, MEE62, AT1G74510, AT2G01810, AT2G44430, SNL2, NSH3, VAMP724, AT1G16500, AT4G09270, AT2G38900, AT5G59940, LAC1, ROC5, AT1G69470, EHD2, LOG2, AT5G54000, RLK902, AT4G26280, AT5G48610, emb2171, MLO2, AT2G27390, AT1G34050,
GAUT1, SPS1, AT1G30300, AT4G36860, AT1G07210, EMB2771, AL6, GAUT7, AT1G13000, ECT3, AT5G50150, AT3G14970, PRL, NUC, CAM5, AT5G57820, AT4G35655, AT1G61610, HDK, AT1G23280, HSFC1, AT5G44345, AT5G62620, CLE26, AT3G15610,
AT4G01650, AT5G25170, AT5G62260, AT4G27870, MIR771, RGL2, GPDHp, AT1G16180, AT5G37380, AT4G00700, AT5G07360, CYP76C4, AT2G20690, AT1G20680, HD1, CPK7, EMB1290, MYB98, AT5G04760, WRI1, HDA9, AT5G09461, AT2G16586, AT2G04420, SUC1,
AT2G22760, AT3G51360, pEARLI4, AT2G24670, AT3G14820, PDV1, AT5G11610, AT5G60560, AT3G13040, TCP16, AT5G67540, LECRKA4.2, AT1G67270, ASL15, ARR7, SPDS1, ACHT4, PIP5K5, PTR3, NRPB3, AT1G31410, CPK4, AT2G42395, AT3G47630, AT1G04830,
AT3G59580, AT3G56680, CSLG1, PAB2, AT1G30710, AT2G20597, AT1G22030, AT3G14840, AT2G22230, AT5G16200, HAB1, AT3G48275, WOX13, SHA1, AT1G30290, GAMMA-VPE, AT1G30280, AT2G04865, AT1G25550, AT5G46150, SNRK2.9, AT5G65274, AT3G19500, AT5G25520, AT1G21864,
AT4G28160, AT4G21240, MIR845b, AT3G45242, AT3G46370, AT5G25590, MIR845a, AT2G45120, AGP9, ECA1, AT5G24205, SDT, AT1G12500, AT1G78880, AGO4, AT3G52100, AT1G12930, AT3G17710, AT3G22870, AT2G46493, AT1G29790, AT3G59926, AT5G37795, AT1G06340, AT3G56460,
LOJ, HHP2, AT5G01230, ADT4, AT4G02555, AT5G47330, AT2G18680, AT5G47730, AT2G28590, chr31, NPR3, GLP7, AT5G26090, RCN1, AT1G65170, AT2G22345, AT2G29430, AT3G09440, SWEET2, AT2G29995, RTFL14, PSY, VDD, AT3G53850, LBD38,
AT1G79870, AT3G54440, SUC9, AT2G34820, AT1G69980, AT1G07175, AT2G20625, AT5G66820, AT3G28580, AT2G24680, AT2G37420, AT1G25370, AT5G41620, WRKY27, AT5G19250, rpl33, AT1G06137, AT4G11680, AT3G13277, SPDS2, AT2G34380, AT2G20722, EXT12, WRKY24, AT1G73490,
bZIP52, AT4G02030, AT4G38050, AT4G16442, AMY2, AT2G30650, AT1G63105, AT1G30515, CRK3, PDE329, AT5G51105, RR16, ACX1, AT3G16650, AT1G68907, SUT4, AT1G21990, AT3G15890, AT5G66560, AT1G52560, AT4G38780, GAPB, AT4G09250, UBA1A, AT3G45220,
PnsB5, PSF2, AT5G62140, AT5G60350, ROP10, GLR1.3, AT5G40630, AT3G61010, AT3G19790, FAD8, AT5G43530, CB5-C, AT1G14185, AT5G19580, WRKY32, NCED4, AT3G23300, AT5G37900, AT1G61190, SAP18, ADH1, JAZ5, AGL31, SBH1, AT3G20362,
BPM1, AT5G45280, AT1G35537, AT2G20790, AT1G06650, AT4G24420, YUC4, AT4G05380, AT2G32730, AT2G34110, BS14A, AT5G23910, AT1G60590, XIC, AT4G22350, ABCG5, IQD19, AT4G17975, AT5G64552, UBC36, AT5G67350, UGT74F2, AGP16, AT4G33370, EHB1,
GH9B15, AT2G27500, MTO3, AT2G17300, AT1G12672, AT5G23380, AT4G19110, AT4G09200, IRT1, AT1G30630, PRA1.A2, AT1G12330, AT2G31210, NAC066, BEE1, AT5G42325, AT3G63210, AT3G45820, AT3G26380, AT3G03773, AT1G18850, AT2G21810, MSL6, AT1G75970, AT3G12640,
ENODL12, AT3G05220, AT1G06690, SAG18, AT1G09040, SPS2F, AT2G36140, AT5G49280, GSL05, VAMP713, AT5G40980, SCRL18, AT4G23040, AT3G57710, NF-YC6, BEE3, CVP2, ARLA1A, ALB4, CAM6, PROPEP6, AT4G27840, AT1G11100, RLP46, AT1G23724,
mSFC1, AT2G40910, AT1G07128, PIP5K6, AT1G07730, clpP, AT2G32050, AT5G51920, CDC45, AT3G57160, AT4G05590, AT1G68710, EMB3126, SLT1, AT1G69610, ASHH1, LCB1, AT2G09990, KUP11, AT1G47480, AT4G13990, MIR167a, AT1G43770, AT5G48500, BT4,
AT1G27595, AT2G01640, CYP71B8, AT1G21540, AT5G09462, GLU1, AT2G20619, AT5G42350, RAN1, PUB15, AT3G19330, LCR47, AT1G21280, AT1G67792, AT5G06480, AT5G24130, AT5G01070, AT2G33850, AT5G37250, YLS7, GXM3, AT5G60190, AT3G13510, AT2G42365, AT2G07170,
AT2G22942, AT1G53023, AT1G26200, AT3G17500, LOG6, ATGP4, AT2G40116, PEPC1, NAI2, AT5G01990, LHCB4.3, DG1, BRG2, ECHID, AGL16, ARAC5, AT5G27980, AT4G33830, AT1G20405, ADF5, ACA8, AT5G57710, NET4A, AT3G01175, MCA2,
UBP19, AT4G27880, BBX15, SRS4, AT5G50780, AT4G28811, MPPalpha, TBL45, PME1, ARGOS, AT3G42770, RL2, AT1G78882, AT5G42760, NPC5, MET18, SPPA, NPY4, XK-2, AT3G01380, AT2G25720, AT1G16940, AT1G33840, PUB24, AT5G56140,
MES16, AT4G26620, AT1G63420, AGL8, AT2G44090, JASON, AT5G47360, AT4G32915, AT3G50210, PME3, AT3G54760, MIR160c, MIR319b, ATERDJ2A, OBF5, ATMPK13, AT2G01023, AT2G22460, ERD1, AT3G25930, RK2, AT2G21640, AT4G11550, FDM1, PP2-A9,
AT1G49210, AT4G23910, AT5G11780, GTC2, AT2G18860, AT5G27440, AT4G39320, AT3G09100, THO5, AT1G63055, AT1G09932, AT1G76800, AT2G30720, AT3G57062, RCI2B, AT4G01535, XTH29, AT4G28410, THO2, HVT1, AT3G22050, FC2, AT1G18440, KAC2, AT5G23280,
CYP78A8, AT5G18220, AT5G59055, AT5G46550, ELO1, VRN1, AT3G43890, AT2G16016, AT1G54020, TSL, AT3G55605, AT1G64360, SWN, CDKB2;2, LOX4, AT5G48680, AT4G00200, AT3G58180, AT1G66720, AT1G20220, AT5G16550, AT5G46850, AT1G57720, AT3G59610, NADK1,
psbM, AT3G07030, I-2, NHX3, AT2G19910, AT1G62900, AT2G43120, AT4G13266, RHF2A, AT5G41920, AT1G48090, scpl23, AT-P4H-1, AT1G04090, AT3G15055, AlaAT1, ANNAT7, ECT11, ROPGEF12, PYR6, CBSX6, AT3G03060, LOH2, GSL11, STH,
TUB7, NFD3, AT2G34120, MLO8, AT1G74860, AT3G26010, HR2, AT3G11560, AIG2, AT4G26990, AT5G57910, AT5G17410, ADF1, AT1G77840, CRT1, AT1G09160, AT1G70782, AT4G30830, AT1G28900, XTH3, CLC-E, AT3G45400, GSTF2, AT2G22930, RECA2,
AT2G31090, AT5G33421, AT5G21105, RBOHD, AT5G38320, scpl41, AT1G73655, AT1G03400, IDL3, AT2G15240, AT1G10350, AT3G27470, AT5G02050, AT5G01760, GSTU3, AT2G24700, P1R1, AT3G28440, LOB, AT3G50751, WAG2, RIP2, AT3G07425, AT2G45023, ERF15,
AT3G61560, AT3G43220, AGAL2, AT2G26720, AT1G54095, AT5G66440, SBTI1.1, AT1G20735, HIT3, AT5G41640, AT3G21480, AT5G02680, AT1G26610, IMS2, cPT4, CLE41, AT1G22660, AT4G15430, AT1G32030, AT4G15020, AT5G51650, CYP705A1, AT5G35460, AT1G33050, YSL8,
ADA2B, AT5G46010, AT2G20050, AT5G44940, AT1G65150, AT3G60420, AT4G31960, IAA12, AT4G16080, AT4G24170, AT2G20320, AT3G22270, AT3G54790, AT4G16470, AT1G78200, AT1G77570, CBL1, AT1G18950, AT3G12390, GC5, AT5G50140, AT3G49200, ARF6, AT5G62660, AT1G13460,
AT3G22850, RHA1, NET2B, IBR1, AT5G23430, AT2G15318, IDH-V, AT5G13950, AT2G27315, AT3G42550, RABA4C, AT2G31730, AT3G18773, ALDH3H1, AT4G31020, AT4G30790, AT5G04670, AT4G26770, AT4G15720, AT1G50390, RTFL11, AT1G67105, AT4G08910, AT1G07870, PRMT7,
IQD7, CGA1, RXF12, AT3G12620, AT5G06580, AT5G64572, AT3G50390, AT3G30235, CRK15, ETR1, AT5G01732, RABA5b, AT5G55550, AT5G37450, AGP10, AT5G52540, NTT, AT2G18490, AT4G27980, IRX15, GolS10, AT3G05975, AT3G14395, AT5G03944, AT2G30690,
TLP1, ENODL17, AT2G31820, CYCB2;2, ISU1, SCPL19, AT4G23120, AT4G21520, PBA1, AT5G20447, WRKY4, AT2G33710, AT3G48460, CYCP1;1, AT1G42440, AT3G60690, AT2G14070, AT1G02391, AT5G44495, BZO1, AT5G03700, AT4G23720, EDS1, AT5G50230, PDF2.1,
AT5G03445, AHA10, AT4G02920, AT3G24535, RABC2b, AT1G01730, NAT8, CYP81H1, AT2G45630, AT5G41290, AT2G03040, SNL4, KRP6, EMB2759, KAN, MSH3, ATG18B, NAC062, GTL1, AT5G48740, AT3G48208, CLA1, TAT3, AT4G13263, PIP1;4,
LNO1, AT5G35690, AT5G03970, COL9, AT5G44705, AT3G15870, AT3G21290, BSK1, AT2G32070, emb1273, AT1G14220, AUR2, AT4G28370, GSTF5, COR27, ETO1, MEE59, DCP1, RSH3, AT2G03290, RLP32, AT3G05230, AT3G25200, AT4G32670, RK3,
AT1G66300, AT2G23830, AT2G25890, AT1G51130, MBR1, NIP4;2, AT1G73130, AT3G20365, AT5G46420, AT3G01310, AT5G22608, NEK5, CASP4, ATCG00240, EME1A, MIR166c, AT1G18740, AT3G22150, BIM2, AT5G03745, iqd2, BKI1, AT3G59670, AT3G30230, LEA18,
CLE22, AT4G12115, QQS, PDIL1-6, FLK, PIP1C, AT1G34070, GLYI7, BTS, AT2G12170, PAP27, MYB76, AT5G02550, AT2G16245, AT2G30310, IQD5, AT5G04045, AT1G44180, AT2G41233, FIB4, AT3G14320, AT5G44575, AT2G17695, AT1G53980, AT4G31320,
AT3G23160, AT1G79740, AT3G59350, GLP6, CYP97A3, AT4G22230, SRG3, AT5G19900, AT2G43880, HIP1, AT2G30300, CPK9, AT5G19430, AT2G36350, AT3G26550, AT4G25920, AT3G30770, AT5G46873, AT2G46787, AT1G66553, GSTU22, TOPII, GLR3.6, MIR168b, AT5G20840

Regulon: OBP1 targets
Transcription factor gene: AT3G50410
Family: Dof
Product: OBF binding protein 1
